Organism: Tabanus bromius. Proteins placed by automatic annotation (unreviewed entries).

Sub-pathway: FMN from riboflavin (ATP route)
Step 1 of 1: riboflavin kinase (EC 2.7.1.26). Genes: A0A0K8TSR2
  riboflavin + ATP = FMN + ADP + H(+) [RHEA:14357]

Pathway: FMN biosynthesis (cofactor biosynthesis) in Tabanus bromius.
